A KEGG organism pathway
Organism: Corynebacterium hansenii (Prokaryotes > Bacteria > Actinomycetota > Corynebacterium)
Derived from the reference map by orthology, which does not show that the pathway is active here.

[Reactions]
Anthraniloyl-CoA => 2-Methylquinolin-4-ol. Anthraniloyl-CoA + 2 Malonyl-CoA <=> 2-Methylquinolin-4-ol + 3 CO2 + 3 CoA (R12049, EC 2.3.1.-). Catalysed by acyl carrier protein: CHAN_09325.

This pathway is Biosynthesis of various antibiotics - Corynebacterium hansenii.
KEGG pathway chan00998
Class: Metabolism > Biosynthesis of other secondary metabolites
